Beta-alanine betaine biosynthesis

Organism: Ficus carica
Source: Plant Reactome R-FCR-1119528; GO: amino-acid betaine biosynthetic process (GO:0006578)

Inferred computationally, by protein orthology, from the curated rice pathway; names of forms and residue numbers follow that pathway's proteins.

Parent pathway: Amino acid biosynthesis

Steps in order:

(1) Beta-alanine methylation
Equation: AdoMet + b-Ala -> N-methyl-beta-alanine + AdoHcy
Location: cytosol
Catalyst: FCD_00005363, amine N-methyltransferase activity (EC 2.1.1.49)
Where:
  AdoMet = S-adenosyl-L-methionine zwitterion
  b-Ala = beta-alanine zwitterion
  AdoHcy = S-adenosyl-L-homocysteine zwitterion
Follows, from another pathway: Conversion of 3-aminopropionaldehyde to beta-alanine (in Beta-alanine biosynthesis I)
Next: step 2

(2) N-methyl-beta-alanine methylation
Equation: N-methyl-beta-alanine + AdoMet -> N,N-dimethyl-beta-alanine + AdoHcy
Location: cytosol
Next: step 3

(3) beta-alanine-betaine biosynthesis
Equation: N,N-dimethyl-beta-alanine + AdoMet -> beta-alanine betaine + AdoHcy
Location: cytosol

Genes (1): FCD_00005363